Pathway: Novobiocin biosynthesis - Microterricola viridarii
KEGG pathway mvd00401
Organism: Microterricola viridarii (Prokaryotes > Bacteria > Actinomycetota > Microterricola)
The steps and any description are KEGG's general ones. This genome's genes are matched to them by orthology.
Class: Metabolism > Biosynthesis of other secondary metabolites

Reactions
L-Tyrosine <=> 3-(4-Hydroxyphenyl)pyruvate. L-Tyrosine + 2-Oxoglutarate <=> 3-(4-Hydroxyphenyl)pyruvate + L-Glutamate (R00734, EC 2.6.1.1, 2.6.1.9). Catalysed by aspartate aminotransferase: AWU67_13010; histidinol-phosphate aminotransferase: AWU67_08780, AWU67_14300, AWU67_15805.
Prephenate => 3-(4-Hydroxyphenyl)pyruvate. Prephenate + NAD+ <=> 3-(4-Hydroxyphenyl)pyruvate + CO2 + NADH + H+ (R01728, EC 1.3.1.12). Catalysed by prephenate dehydrogenase: AWU67_08570.
